One subsystem of EMBL GEMs Methyloceanibacter methanicus R 67174, a genome-scale metabolic model of Methyloceanibacter methanicus R 67174: 3 reactions and 5 genes.
The model file names no subsystems; reactions are grouped by the subsystem or pathway that their identifiers have in BiGG, VMH, KEGG or MetaCyc, so a group may be only a fragment of its pathway.

reaction | equation | compartment | EC | gene rule | PMID
Acyl-CoA dehydrogenase (butanoyl-CoA) | Crotonoyl-CoA + H+ + NADH → Butanoyl-CoA + NAD+ | cytosol | 1.3.99.2 | WP_083240605.1 | -
Acyl-CoA dehydrogenase (hexanoyl-CoA) | H+ + Trans-Hex-2-enoyl-CoA + NADH → Hexanoyl-CoA (n-C6:0CoA) + NAD+ | cytosol | 1.3.1.44 | WP_083240605.1 or WP_083240626.1 | -
Fatty acid  CoA ligase  tetradecanoate | ATP + CoA + Tetradecanoate (n-C14:0) → AMP + Diphosphate + Tetradecanoyl-CoA (n-C14:0CoA) | cytosol | - | WP_069437099.1 or WP_069437574.1 or WP_083240264.1 | -

Subsystem: Fatty Acid Degradation